Serine biosynthesis in Desulforapulum autotrophicum HRM2

Genome GCF_000020365.1 (Thermodesulfobacteriota); 4 of 4 orthologous groups present.

- SerA, Phosphoglycerate dehydrogenase (COG0111; EC 1.1.1.95): HRM2_RS17545 (WP_015905365.1, 526 aa), HRM2_RS23600 (WP_015906531.1, 315 aa)
- SerC, Phosphoserine aminotransferase (COG1932; EC 2.6.1.52): HRM2_RS17540 (WP_015905364.1, 361 aa)
- SerB, Phosphoserine phosphatase (COG0560; EC 3.1.3.3): HRM2_RS06735 (WP_015903251.1, 200 aa), HRM2_RS20820 (WP_015906014.1, 407 aa)
- GlyA, Glycine/serine hydroxymethyltransferase (COG0112; EC 2.1.2.1): HRM2_RS15455 (WP_187149263.1, 423 aa)
